MapMan bin: External stimuli response > light > UV-A/blue light > zeitlupe-mediated photoperception
Species: Trifolium pratense
Database: MapMan bin assignment (PLAZA 5.0)
Identifier: 26.1.2.3
Parent bin: External stimuli response > light > UV-A/blue light
Child terms with annotated genes: External stimuli response > light > UV-A/blue light > zeitlupe-mediated photoperception > substrate adaptor of SCF E3 ubiquitin ligase complex (ADO) (2); External stimuli response > light > UV-A/blue light > zeitlupe-mediated photoperception > regulator protein (GIGANTEA) (1)

External stimuli response > light > UV-A/blue light > zeitlupe-mediated photoperception > substrate adaptor of SCF E3 ubiquitin ligase complex (ADO) (2):
- TPR.G20573
- TPR.G19241

External stimuli response > light > UV-A/blue light > zeitlupe-mediated photoperception > regulator protein (GIGANTEA) (1):
TPR.G17028
